Membrane Lipid Metabolism in Rugamonas rubra ATCC 43154
Subsystem of EMBL GEMs Rugamonas rubra ATCC 43154, a genome-scale metabolic model of Rugamonas rubra ATCC 43154. It holds 52 reactions and 35 genes.
The model file names no subsystems; reactions are grouped by the subsystem or pathway that their identifiers have in BiGG, VMH, KEGG or MetaCyc, so a group may be only a fragment of its pathway.

- Butanoyl-CoA + Flavin adenine dinucleotide oxidized <=> Crotonoyl-CoA + Flavin adenine dinucleotide reduced in the cytosol. Acyl-CoA dehydrogenase (butanoyl-CoA) (EC 1.3.99.3), encoded by WP_093384309.1 or WP_093385982.1 or WP_093386348.1 or WP_093386700.1 or WP_093388722.1 or WP_093388723.1 or WP_093389253.1 or WP_093390020.1.
- (S)-3-Hydroxybutanoyl-CoA <=> Crotonoyl-CoA + H2O in the cytosol. 3-hydroxyacyl-CoA dehydratase (3-hydroxybutanoyl-CoA) (EC 4.2.1.55), encoded by WP_093386345.1 or WP_093386703.1 or WP_093388918.1 or WP_093389449.1 or WP_093390378.1.
- Flavin adenine dinucleotide oxidized + Hexanoyl-CoA (n-C6:0CoA) <=> Flavin adenine dinucleotide reduced + Trans-Hex-2-enoyl-CoA in the cytosol. Acyl-CoA dehydrogenase (hexanoyl-CoA) (EC 1.3.99.3), encoded by WP_093384309.1 or WP_093385982.1 or WP_093386348.1 or WP_093386700.1 or WP_093388722.1 or WP_093388723.1 or WP_093389253.1 or WP_093390020.1.
- (S)-3-Hydroxyhexanoyl-CoA <=> H2O + Trans-Hex-2-enoyl-CoA in the cytosol. 3-hydroxyacyl-CoA dehydratase (3-hydroxyhexanoyl-CoA) (EC 4.2.1.74), encoded by WP_093386345.1 or WP_093386703.1 or WP_093389449.1 or WP_093390378.1.
- Flavin adenine dinucleotide oxidized + Octanoyl-CoA (n-C8:0CoA) <=> Flavin adenine dinucleotide reduced + Trans-Oct-2-enoyl-CoA in the cytosol. Acyl-CoA dehydrogenase (octanoyl-CoA) (EC 1.3.99.3), encoded by WP_093384309.1 or WP_093385982.1 or WP_093386348.1 or WP_093386700.1 or WP_093388722.1 or WP_093388723.1 or WP_093390020.1.
- (S)-3-Hydroxyoctanoyl-CoA <=> H2O + Trans-Oct-2-enoyl-CoA in the cytosol. 3-hydroxyacyl-CoA dehydratase (3-hydroxyoctanoyl-CoA) (EC 4.2.1.74), encoded by WP_093386345.1 or WP_093386703.1 or WP_093389449.1 or WP_093390378.1.
- Dodecanoyl-CoA (n-C12:0CoA) + Flavin adenine dinucleotide oxidized => Trans-Dodec-2-enoyl-CoA + Flavin adenine dinucleotide reduced in the cytosol. Acyl-CoA dehydrogenase (dodecanoyl-CoA) (EC 1.3.99.3), encoded by WP_093384309.1 or WP_093385982.1 or WP_093386348.1 or WP_093386700.1 or WP_093388722.1 or WP_093388723.1 or WP_093390020.1.
- (S)-3-Hydroxydodecanoyl-CoA <=> Trans-Dodec-2-enoyl-CoA + H2O in the cytosol. 3-hydroxyacyl-CoA dehydratase (3-hydroxydodecanoyl-CoA) (EC 4.2.1.74), encoded by WP_093386345.1 or WP_093386703.1 or WP_093389449.1 or WP_093390378.1.
- Flavin adenine dinucleotide oxidized + Tetradecanoyl-CoA (n-C14:0CoA) <=> Flavin adenine dinucleotide reduced + Trans-Tetradec-2-enoyl-CoA in the cytosol. Acyl-CoA dehydrogenase (tetradecanoyl-CoA) (EC 1.3.99.3), encoded by WP_093384309.1 or WP_093385982.1 or WP_093386348.1 or WP_093386700.1 or WP_093388722.1 or WP_093388723.1 or WP_093390020.1.
- Tetradecenoyl-CoA (n-C14:1CoA) <=> Trans-Tetradec-2-enoyl-CoA in the cytosol. 3-cis-2-trans-enoyl-CoA isomerase (EC 5.3.3.8), encoded by WP_093386345.1 or WP_093386703.1 or WP_093387146.1 or WP_093390378.1.
- (S)-3-Hydroxytetradecanoyl-CoA <=> H2O + Trans-Tetradec-2-enoyl-CoA in the cytosol. 3-hydroxyacyl-CoA dehydratase (3-hydroxytetradecanoyl-CoA) (EC 4.2.1.74), encoded by WP_093386345.1 or WP_093386703.1 or WP_093389449.1 or WP_093390378.1.
- Flavin adenine dinucleotide oxidized + Stearoyl-CoA (n-C18:0CoA) <=> Flavin adenine dinucleotide reduced + Trans-Octadec-2-enoyl-CoA in the cytosol. Acyl-CoA dehydrogenase (octadecanoyl-CoA), encoded by WP_093384309.1 or WP_093385982.1 or WP_093386348.1 or WP_093386700.1 or WP_093388722.1 or WP_093388723.1 or WP_093390020.1.
- Octadecenoyl-CoA (n-C18:1CoA) <=> Trans-Octadec-2-enoyl-CoA in the cytosol. 3-cis-2-trans-enoyl-CoA isomerase (EC 5.3.3.8), encoded by WP_093386345.1 or WP_093386703.1 or WP_093387146.1 or WP_093390378.1.
- (S)-3-Hydroxyoctadecanoyl-CoA <=> H2O + Trans-Octadec-2-enoyl-CoA in the cytosol. 3-hydroxyacyl-CoA dehydratase (3-hydroxyoctadecanoyl-CoA) (EC 4.2.1.134), encoded by WP_093386345.1 or WP_093386703.1 or WP_093390378.1.
- Hexadecenoyl-CoA (n-C16:1CoA) <=> Trans-Hexadec-2-enoyl-CoA in the cytosol. 3-cis-2-trans-enoyl-CoA isomerase (EC 5.3.3.8), encoded by WP_093386345.1 or WP_093386703.1 or WP_093387146.1 or WP_093390378.1.
- Flavin adenine dinucleotide oxidized + Palmitoyl-CoA (n-C16:0CoA) <=> Flavin adenine dinucleotide reduced + Trans-Hexadec-2-enoyl-CoA in the cytosol. Acyl-CoA dehydrogenase (hexadecanoyl-CoA) (EC 1.3.99.3), encoded by WP_093384309.1 or WP_093385982.1 or WP_093386348.1 or WP_093386700.1 or WP_093388722.1 or WP_093388723.1 or WP_093390020.1.
- (S)-3-Hydroxyhexadecanoyl-CoA <=> H2O + Trans-Hexadec-2-enoyl-CoA in the cytosol. 3-hydroxyacyl-CoA dehydratase (3-hydroxyhexadecanoyl-CoA) (EC 4.2.1.74), encoded by WP_093386345.1 or WP_093386703.1 or WP_093389449.1 or WP_093390378.1.
- (S)-3-Hydroxybutanoyl-CoA + Nicotinamide adenine dinucleotide => Acetoacetyl-CoA + H+ + Nicotinamide adenine dinucleotide - reduced in the cytosol. 3-hydroxyacyl-CoA dehydrogenase (acetoacetyl-CoA) (EC 1.1.1.35), encoded by WP_093386325.1 or WP_093387146.1 or WP_093388918.1.
- 2 Acetyl-CoA <=> Acetoacetyl-CoA + Coenzyme A in the cytosol. Acetyl-CoA C-acetyltransferase (EC 2.3.1.9), encoded by WP_093382338.1 or WP_093385587.1 or WP_093388921.1 or WP_093390017.1 or WP_093390379.1.
- Acetoacetyl-CoA + Coenzyme A => 2 Acetyl-CoA in the cytosol. 3-ketoacyl-CoA thiolase (EC 2.3.1.9), encoded by WP_093389255.1.
- Acetyl-CoA + Butanoyl-CoA <=> 3-Oxohexanoyl-CoA + Coenzyme A in the cytosol. Acetyl-CoA C-acyltransferase (butanoyl-CoA) (r) (EC 2.3.1.9), encoded by WP_093390017.1 or WP_093390379.1.
- 3-Oxohexanoyl-CoA + H+ + Nicotinamide adenine dinucleotide - reduced <=> (S)-3-Hydroxyhexanoyl-CoA + Nicotinamide adenine dinucleotide in the cytosol. 3-hydroxyacyl-CoA dehydrogenase (3-oxohexanoyl-CoA) (EC 1.1.1.35), encoded by WP_093390019.1.
- (S)-3-Hydroxyhexanoyl-CoA + Nicotinamide adenine dinucleotide => 3-Oxohexanoyl-CoA + H+ + Nicotinamide adenine dinucleotide - reduced in the cytosol. 3-hydroxyacyl-CoA dehydrogenase (3-oxohexanoyl-CoA) (EC 1.1.1.35), encoded by WP_093386325.1 or WP_093387146.1.
- Acetyl-CoA + Hexanoyl-CoA (n-C6:0CoA) <=> 3-Oxooctanoyl-CoA + Coenzyme A in the cytosol. Acetyl-CoA C-acyltransferase (hexanoyl-CoA) (r) (EC 2.3.1.9), encoded by WP_093390017.1 or WP_093390379.1.
- 3-Oxooctanoyl-CoA + H+ + Nicotinamide adenine dinucleotide - reduced <=> (S)-3-Hydroxyoctanoyl-CoA + Nicotinamide adenine dinucleotide in the cytosol. 3-hydroxyacyl-CoA dehydrogenase (3-oxooctanoyl-CoA) (EC 1.1.1.35), encoded by WP_093390019.1.
- (S)-3-Hydroxyoctanoyl-CoA + Nicotinamide adenine dinucleotide => 3-Oxooctanoyl-CoA + H+ + Nicotinamide adenine dinucleotide - reduced in the cytosol. 3-hydroxyacyl-CoA dehydrogenase (3-oxooctanoyl-CoA) (EC 1.1.1.35), encoded by WP_093386325.1 or WP_093387146.1.
- Acetyl-CoA + Octanoyl-CoA (n-C8:0CoA) <=> 3-Oxodecanoyl-CoA + Coenzyme A in the cytosol. Acetyl-CoA C-acyltransferase (octanoyl-CoA) (r) (EC 2.3.1.9), encoded by WP_093390017.1 or WP_093390379.1.
- 3-Oxodecanoyl-CoA + H+ + Nicotinamide adenine dinucleotide - reduced <=> (S)-3-Hydroxydecanoyl-CoA + Nicotinamide adenine dinucleotide in the cytosol. 3-hydroxyacyl-CoA dehydrogenase (3-oxodecanoyl-CoA) (EC 1.1.1.35), encoded by WP_093390019.1.
- (S)-3-Hydroxydecanoyl-CoA <=> Trans-Dec-2-enoyl-CoA + H2O in the cytosol. 3-hydroxyacyl-CoA dehydratase (3-hydroxydecanoyl-CoA) (EC 4.2.1.74), encoded by WP_093386345.1 or WP_093386703.1 or WP_093389449.1 or WP_093390378.1.
- Decanoyl-CoA (n-C10:0CoA) + Flavin adenine dinucleotide oxidized <=> Trans-Dec-2-enoyl-CoA + Flavin adenine dinucleotide reduced in the cytosol. Acyl-CoA dehydrogenase (decanoyl-CoA) (EC 1.3.99.3), encoded by WP_093384309.1 or WP_093385982.1 or WP_093386348.1 or WP_093386700.1 or WP_093388722.1 or WP_093388723.1 or WP_093390020.1.
- (S)-3-Hydroxydecanoyl-CoA + Nicotinamide adenine dinucleotide => 3-Oxodecanoyl-CoA + H+ + Nicotinamide adenine dinucleotide - reduced in the cytosol. 3-hydroxyacyl-CoA dehydrogenase (3-oxodecanoyl-CoA) (EC 1.1.1.35), encoded by WP_093386325.1 or WP_093387146.1.
- Acetyl-CoA + Dodecanoyl-CoA (n-C12:0CoA) <=> 3-Oxotetradecanoyl-CoA + Coenzyme A in the cytosol. Acetyl-CoA C-acyltransferase (dodecanoyl-CoA) (r) (EC 2.3.1.9), encoded by WP_093390017.1 or WP_093390379.1.
- 3-Oxotetradecanoyl-CoA + H+ + Nicotinamide adenine dinucleotide - reduced <=> (S)-3-Hydroxytetradecanoyl-CoA + Nicotinamide adenine dinucleotide in the cytosol. 3-hydroxyacyl-CoA dehydrogenase (3-oxotetradecanoyl-CoA) (EC 1.1.1.35), encoded by WP_093390019.1.
- (S)-3-Hydroxytetradecanoyl-CoA + Nicotinamide adenine dinucleotide => 3-Oxotetradecanoyl-CoA + H+ + Nicotinamide adenine dinucleotide - reduced in the cytosol. 3-hydroxyacyl-CoA dehydrogenase (3-oxotetradecanoyl-CoA) (EC 1.1.1.35), encoded by WP_093386325.1 or WP_093387146.1.
- Acetyl-CoA + Tetradecanoyl-CoA (n-C14:0CoA) <=> 3-Oxohexadecanoyl-CoA + Coenzyme A in the cytosol. Acetyl-CoA C-acyltransferase (tetradecanoyl-CoA) (r) (EC 2.3.1.9), encoded by WP_093390017.1 or WP_093390379.1.
- 3-Oxohexadecanoyl-CoA + H+ + Nicotinamide adenine dinucleotide - reduced <=> (S)-3-Hydroxyhexadecanoyl-CoA + Nicotinamide adenine dinucleotide in the cytosol. 3-hydroxyacyl-CoA dehydrogenase (3-oxohexadecanoyl-CoA) (EC 1.1.1.35), encoded by WP_093390019.1.
- (S)-3-Hydroxyhexadecanoyl-CoA + Nicotinamide adenine dinucleotide => 3-Oxohexadecanoyl-CoA + H+ + Nicotinamide adenine dinucleotide - reduced in the cytosol. 3-hydroxyacyl-CoA dehydrogenase (3-oxohexadecanoyl-CoA) (EC 1.1.1.35), encoded by WP_093386325.1 or WP_093387146.1.
- 3-Oxooctadecanoyl-CoA + Coenzyme A <=> Acetyl-CoA + Palmitoyl-CoA (n-C16:0CoA) in the cytosol. Acetyl-CoA acyltransferase (hexadecanoyl-CoA), (r), encoded by WP_093390379.1.
- Acetyl-CoA + ATP + Bicarbonate => ADP + H+ + Malonyl-CoA + Phosphate in the cytosol. Acetyl-CoA carboxylase (EC 6.4.1.2), encoded by WP_093382601.1 and WP_093382604.1 and WP_093388097.1 and WP_093388654.1.
- Acyl carrier protein + Malonyl-CoA <=> Coenzyme A + Malonyl-[acyl-carrier protein] in the cytosol. Malonyl-CoA-ACP transacylase (EC 2.3.1.86), encoded by WP_093387019.1 or (WP_008449912.1 and WP_093387019.1).
- Acetoacetyl-ACP + 14 H+ + 4 Malonyl-[acyl-carrier protein] + 10 Nicotinamide adenine dinucleotide phosphate - reduced => 4 Acyl carrier protein + 4 CO2 + Dodecanoyl-ACP (n-C12:0ACP) + 5 H2O + 10 Nicotinamide adenine dinucleotide phosphate in the cytosol. Fatty acid biosynthesis (n-C12:0), encoded by WP_093384207.1 and WP_093387014.1 and WP_093387017.1 and WP_093388546.1.
- Acyl carrier protein + Acetyl-CoA <=> Acetyl-ACP + Coenzyme A in the cytosol. Acetyl-CoA ACP transacylase (EC 2.3.1.86), encoded by WP_093385561.1 or WP_093387014.1 or WP_093387022.1 or WP_093387956.1 or (WP_008449912.1 and WP_093387022.1).
- Acetyl-ACP + H+ + Malonyl-[acyl-carrier protein] => Acyl carrier protein + Acetoacetyl-ACP + CO2 in the cytosol. Beta-ketoacyl-ACP synthase (EC 2.3.1.86), encoded by WP_093385561.1 or WP_093387014.1 or WP_093387956.1.
- Acetoacetyl-ACP + 17 H+ + 5 Malonyl-[acyl-carrier protein] + 12 Nicotinamide adenine dinucleotide phosphate - reduced => 5 Acyl carrier protein + 5 CO2 + 6 H2O + Myristoyl-ACP (n-C14:0ACP) + 12 Nicotinamide adenine dinucleotide phosphate in the cytosol. Fatty acid biosynthesis (n-C14:0), encoded by WP_093384207.1 and WP_093387014.1 and WP_093387017.1 and WP_093388546.1.
- Acetoacetyl-ACP + 20 H+ + 6 Malonyl-[acyl-carrier protein] + 14 Nicotinamide adenine dinucleotide phosphate - reduced => 6 Acyl carrier protein + 6 CO2 + 7 H2O + 14 Nicotinamide adenine dinucleotide phosphate + Palmitoyl-ACP (n-C16:0ACP) in the cytosol. Fatty acid biosynthesis (n-C16:0), encoded by WP_093384207.1 and WP_093387014.1 and WP_093387017.1 and WP_093388546.1.
- Dodecanoyl-ACP (n-C12:0ACP) + 2 H+ + Malonyl-[acyl-carrier protein] + Nicotinamide adenine dinucleotide phosphate - reduced => (R)-3-Hydroxytetradecanoyl-[acyl-carrier protein] + Acyl carrier protein + CO2 + Nicotinamide adenine dinucleotide phosphate in the cytosol. 3-hydroxy-myristoyl-ACP synthesis, encoded by WP_093387014.1 and WP_093387017.1.
- Acetyl-CoA + H+ + Malonyl-[acyl-carrier protein] => Acetoacetyl-ACP + CO2 + Coenzyme A in the cytosol. Beta-ketoacyl-ACP synthase (2) (EC 2.3.1.180), encoded by WP_093385561.1 or WP_093387014.1 or WP_093387022.1 or WP_093387956.1.
- H+ + Malonyl-[acyl-carrier protein] => Acetyl-ACP + CO2 in the cytosol. Malonyl-ACP decarboxylase (EC 4.1.1.87), encoded by WP_093385561.1 or WP_093387014.1 or WP_093387956.1.
- (S)-3-Hydroxyoctadecanoyl-CoA + Nicotinamide adenine dinucleotide => 3-Oxooctadecanoyl-CoA + H+ + Nicotinamide adenine dinucleotide - reduced in the cytosol. 3-hydroxyacyl-CoA dehydrogenase (3-oxooctadecanoyl-CoA) (EC 1.1.1.35), encoded by WP_093387146.1.
- 3-Oxododecanoyl-CoA + Coenzyme A => Acetyl-CoA + Decanoyl-CoA (n-C10:0CoA) in the cytosol. Acetyl-CoA C-acyltransferase (decanoyl-CoA) (r) (EC 2.3.1.9), encoded by WP_093390017.1 or WP_093390379.1.
- 3-Oxododecanoyl-CoA + H+ + Nicotinamide adenine dinucleotide - reduced <=> (S)-3-Hydroxydodecanoyl-CoA + Nicotinamide adenine dinucleotide in the cytosol. 3-hydroxyacyl-CoA dehydrogenase (3-oxododecanoyl-CoA) (EC 1.1.1.35), encoded by WP_093390019.1.
- (S)-3-Hydroxydodecanoyl-CoA + Nicotinamide adenine dinucleotide => 3-Oxododecanoyl-CoA + H+ + Nicotinamide adenine dinucleotide - reduced in the cytosol. 3-hydroxyacyl-CoA dehydrogenase (3-oxododecanoyl-CoA) (EC 1.1.1.35), encoded by WP_093386325.1 or WP_093387146.1.